# Vitamin B6 metabolism - Paracoccus pantotrophus
KEGG pathway ppan00750
Organism: Paracoccus pantotrophus (Prokaryotes > Bacteria > Alphaproteobacteria > Paracoccus)
Projected from a reference pathway through KEGG orthologs, so not all of it need apply to this organism.
Class: Metabolism > Metabolism of cofactors and vitamins

## Pyridoxal phosphate biosynthesis, erythrose-4P => pyridoxal-P (module M00124, partly present)
1. D-Erythrose 4-phosphate <=> 4-Phospho-D-erythronate. Reaction R01825. No gene is listed for this step.
2. 4-Phospho-D-erythronate <=> 2-Oxo-3-hydroxy-4-phosphobutanoate. Reaction R04210. No gene is listed for this step.
3. 2-Oxo-3-hydroxy-4-phosphobutanoate <=> O-Phospho-4-hydroxy-L-threonine. O-Phospho-4-hydroxy-L-threonine + 2-Oxoglutarate <=> 2-Oxo-3-hydroxy-4-phosphobutanoate + L-Glutamate (R05085, EC 2.6.1.52). Catalysed by phosphoserine aminotransferase: ESD82_17815.
4. O-Phospho-4-hydroxy-L-threonine => 2-Amino-3-oxo-4-phosphonooxybutyrate. O-Phospho-4-hydroxy-L-threonine + NAD+ <=> 2-Amino-3-oxo-4-phosphonooxybutyrate + NADH + H+ (R05681, EC 1.1.1.262). Catalysed by 4-hydroxythreonine-4-phosphate dehydrogenase: pdxA (ESD82_13795).
5. 2-Amino-3-oxo-4-phosphonooxybutyrate => 3-Amino-2-oxopropyl phosphate. 2-Amino-3-oxo-4-phosphonooxybutyrate <=> 3-Amino-2-oxopropyl phosphate + CO2 (R07406, EC 1.1.1.262). Catalysed by 4-hydroxythreonine-4-phosphate dehydrogenase: pdxA.
6. 3-Amino-2-oxopropyl phosphate => Pyridoxine phosphate. 3-Amino-2-oxopropyl phosphate + 1-Deoxy-D-xylulose 5-phosphate <=> Pyridoxine phosphate + Orthophosphate + 2 H2O (R05838, EC 2.6.99.2). Catalysed by pyridoxine 5-phosphate synthase: ESD82_19690.
7. Pyridoxine phosphate => Pyridoxal phosphate. Pyridoxine phosphate + Oxygen <=> Hydrogen peroxide + Pyridoxal phosphate (R00278, EC 1.4.3.5). Catalysed by pyridoxamine 5'-phosphate oxidase: pdxH (ESD82_13455).

## Further reactions
- O-Phospho-4-hydroxy-L-threonine => 4-Hydroxy-L-threonine. O-Phospho-4-hydroxy-L-threonine + H2O <=> 4-Hydroxy-L-threonine + Orthophosphate (R05086, EC 4.2.3.1). Catalysed by threonine synthase: ESD82_06075.
- Pyridoxal => Pyridoxal phosphate. ATP + Pyridoxal <=> ADP + Pyridoxal phosphate (R00174, EC 2.7.1.35). Catalysed by pyridoxine kinase: ESD82_02295.
- Pyridoxine <=> Pyridoxal. Pyridoxine + Oxygen <=> Pyridoxal + Hydrogen peroxide (R01711, EC 1.4.3.5). Catalysed by pyridoxamine 5'-phosphate oxidase: pdxH.
- Pyridoxine => Pyridoxine phosphate. ATP + Pyridoxine <=> ADP + Pyridoxine phosphate (R01909, EC 2.7.1.35). Catalysed by pyridoxine kinase: ESD82_02295.
- Pyridoxamine phosphate => Pyridoxal phosphate. Pyridoxamine phosphate + H2O + Oxygen <=> Pyridoxal phosphate + Ammonia + Hydrogen peroxide (R00277, EC 1.4.3.5). Catalysed by pyridoxamine 5'-phosphate oxidase: pdxH.
- Pyridoxamine <=> Pyridoxal. Pyridoxamine + H2O + Oxygen <=> Pyridoxal + Ammonia + Hydrogen peroxide (R01710, EC 1.4.3.5). Catalysed by pyridoxamine 5'-phosphate oxidase: pdxH.
- Pyridoxamine => Pyridoxamine phosphate. ATP + Pyridoxamine <=> ADP + Pyridoxamine phosphate (R02493, EC 2.7.1.35). Catalysed by pyridoxine kinase: ESD82_02295.
